Organism: Elaeis guineensis
Source: MapMan bin assignment (PLAZA 5.0)

Genes assigned to this bin (1):
- p5.00_sc00001_p0677

MapMan bin: Cell cycle organisation > mitosis and meiosis > meiotic recombination > meiotic initiation > transcription factor (MMD1/DUET)
Identifier: 13.3.5.1.3
Parent bin: Cell cycle organisation > mitosis and meiosis > meiotic recombination > meiotic initiation
